Organism: Sphingomonas taxi. Proteins placed by automatic annotation (unreviewed entries).

Member: UDP-N-acetylmuramate dehydrogenase (EC 1.3.1.98). Genes: murB (MC45_09230, A0A097EKR1)
  UDP-N-acetyl-alpha-D-muramate + NADP(+) = UDP-N-acetyl-3-O-(1-carboxyvinyl)-alpha-D-glucosamine + NADPH + H(+) [RHEA:12248]
Member: glutamate racemase (EC 5.1.1.3). Genes: murI (MC45_12825, A0A097EHR0)
  L-glutamate = D-glutamate [RHEA:12813]
Member: UDP-N-acetylmuramoyl-L-alanine--D-glutamate ligase (EC 6.3.2.9). Genes: murD (MC45_09255, A0A097EG24)
  UDP-N-acetyl-alpha-D-muramoyl-L-alanine + D-glutamate + ATP = UDP-N-acetyl-alpha-D-muramoyl-L-alanyl-D-glutamate + ADP + phosphate + H(+) [RHEA:16429]
Member: UDP-N-acetylglucosamine 1-carboxyvinyltransferase (EC 2.5.1.7). Genes: murA (MC45_13850, A0A097EI69)
  phosphoenolpyruvate + UDP-N-acetyl-alpha-D-glucosamine = UDP-N-acetyl-3-O-(1-carboxyvinyl)-alpha-D-glucosamine + phosphate [RHEA:18681]
Member: UDP-N-acetylmuramate--L-alanine ligase (EC 6.3.2.8). Genes: murC (MC45_09240, A0A097EG21)
  UDP-N-acetyl-alpha-D-muramate + L-alanine + ATP = UDP-N-acetyl-alpha-D-muramoyl-L-alanine + ADP + phosphate + H(+) [RHEA:23372]
Member: UDP-N-acetylmuramoyl-L-alanyl-D-glutamate--2,6-diaminopimelate ligase (EC 6.3.2.13). Genes: murE (MC45_09270, A0A097EG29)
  UDP-N-acetyl-alpha-D-muramoyl-L-alanyl-D-glutamate + meso-2,6-diaminopimelate + ATP = UDP-N-acetyl-alpha-D-muramoyl-L-alanyl-gamma-D-glutamyl-meso-2,6-diaminopimelate + ADP + phosphate + H(+) [RHEA:23676]
Member: peptidoglycan glycosyltransferase (EC 2.4.99.28). Genes: mrdB (MC45_04420, A0A097EE01), mtgA (MC45_06540, A0A097EEV3), MC45_06920 (A0A097EF14), MC45_14900 (A0A097EIQ4), MC45_14680 (A0A097EL32)
  [GlcNAc-(1->4)-Mur2Ac(oyl-L-Ala-gamma-D-Glu-L-Lys-D-Ala-D-Ala)](n)-di-trans,octa-cis-undecaprenyl diphosphate + beta-D-GlcNAc-(1->4)-Mur2Ac(oyl-L-Ala-gamma-D-Glu-L-Lys-D-Ala-D-Ala)-di-trans,octa-cis-undecaprenyl diphosphate = [GlcNAc-(1->4)-Mur2Ac(oyl-L-Ala-gamma-D-Glu-L-Lys-D-Ala-D-Ala)](n+1)-di-trans,octa-cis-undecaprenyl diphosphate + di-trans,octa-cis-undecaprenyl diphosphate + H(+) [RHEA:23708]
Member: UDP-N-acetylmuramoyl-tripeptide--D-alanyl-D-alanine ligase (EC 6.3.2.10). Genes: murF (MC45_09265, A0A097EG28)
  D-alanyl-D-alanine + UDP-N-acetyl-alpha-D-muramoyl-L-alanyl-gamma-D-glutamyl-meso-2,6-diaminopimelate + ATP = UDP-N-acetyl-alpha-D-muramoyl-L-alanyl-gamma-D-glutamyl-meso-2,6-diaminopimeloyl-D-alanyl-D-alanine + ADP + phosphate + H(+) [RHEA:28374]
Member: phospho-N-acetylmuramoyl-pentapeptide-transferase (EC 2.7.8.13). Genes: mraY (MC45_09260, A0A097EG40)
  UDP-N-acetyl-alpha-D-muramoyl-L-alanyl-gamma-D-glutamyl-meso-2,6-diaminopimeloyl-D-alanyl-D-alanine + di-trans,octa-cis-undecaprenyl phosphate = di-trans,octa-cis-undecaprenyl diphospho-N-acetyl-alpha-D-muramoyl-L-alanyl-D-glutamyl-meso-2,6-diaminopimeloyl-D-alanyl-D-alanine + UMP [RHEA:28386]
Member: undecaprenyldiphospho-muramoylpentapeptide beta-N-acetylglucosaminyltransferase (EC 2.4.1.227). Genes: murG (MC45_09245, A0A097EG22)
  di-trans,octa-cis-undecaprenyl diphospho-N-acetyl-alpha-D-muramoyl-L-alanyl-D-glutamyl-meso-2,6-diaminopimeloyl-D-alanyl-D-alanine + UDP-N-acetyl-alpha-D-glucosamine = di-trans,octa-cis-undecaprenyl diphospho-[N-acetyl-alpha-D-glucosaminyl-(1->4)]-N-acetyl-alpha-D-muramoyl-L-alanyl-D-glutamyl-meso-2,6-diaminopimeloyl-D-alanyl-D-alanine + UDP + H(+) [RHEA:31227]
Other members. Genes: murJ (MC45_01815, A0A097ECR4), MC45_03085 (A0A097ED95), MC45_05075 (A0A097EE95), MC45_00145 (A0A097EJY3), MC45_05850 (A0A097EKD9), MC45_09410 (A0A097EKR8)

Pathway: peptidoglycan biosynthesis (cell wall biogenesis) in Sphingomonas taxi.
